EMBL GEMs Salinihabitans flavidus DSM 27842: Exchange and demand reactions
Organism: Salinihabitans flavidus DSM 27842
138 reactions.

Boundary reactions, extracellular space, both ways: D-Glucose; H2O; 2',3'-Cyclic AMP; 2',3'-Cyclic CMP; 2',3'-Cyclic GMP; 2',3'-Cyclic UMP; H+; 2-Phosphoglycolate; L-Leucine; 3'-AMP; 3'-cmp; 3'-GMP; 3-Methylbutanoic acid; L-alanine-D-glutamate-meso-2,6-diaminoheptanedioate; 3'-UMP; 4-Hydroxybenzoate; L-Alanine; Chloride; L-alanine-D-glutamate-meso-2,6-diaminoheptanedioate-D-alanine; 4-Aminobutanoate; Acetaldehyde; Acetate; Phosphate; R Acetoin; Adenosine; Ammonium; L-Asparagine; L-Cysteine; D-Alanine; Glycine; L-Threonine; L-Arginine; Cys-Gly; N-Acetyl-D-glucosamine(anhydrous)N-Acetylmuramic acid; Fe3+; L-Lysine; Ornithine; L-Aspartate; Arsenite; Arsenate; Potassium; L-Proline; Methanol; Butanol; Butyrate (n-C4:0); Benzoate; Calcium; Choline sulfate; Citrate; Magnesium; Mn2+; Co2+; Zinc; Succinate; Formate; Oxalate; CO2; Coenzyme A; Cu2+; Cu+; O2; L-Glutamate; Cytidine; Diacetyl; Decanoate (n-C10:0); Deoxyribose; D-Serine; Ethanolamine; Ethanol; H2; Fe2+; Enterochelin; Fe-enterobactin; D-Fructose; Sn-Glycero-3-phosphocholine; Sn-Glycero-3-phospho-1-inositol; Glycerophosphoserine; D Galactarate; D-Galactarate; Reduced glutathione; D-Gluconate; D-Glucuronate; Glycerol 3-phosphate; Glycine betaine; Glycerol 2-phosphate; Glycerol; Guanosine; Guanine; Hydrogen sulfide; 3-hydroxycinnamic acid; Hexanesulfonate; L-Histidine; 4-Hydroxyphenylacetate; Hypoxanthine; Taurine; L-Isoleucine; KDO(2)-lipid IV(A); KDO(2)-lipid (A); Melibiose; L-Methionine; Molybdate; Undecaprenyl diphosphate; Methanesulfonate; Nitrite; Nitrate; Undecaprenyl diphosphate galactose-rhamnose-mannose-abequose-acetyl; Octanoate (n-C8:0); Phenylacetic acid; (R)-Pantothenate; Propionate (n-C3:0); L-Prolinylglycine; Putrescine; Pyruvate; Sulfate; L-Valine; Raffinose; Spermidine; D-Ribose; L-Rhamnose; Salmochelin-S4-Fe-III; Salmochelin-S4; Sulfite; Sulfur; Sucrose; Thiamin; Toluene; Trehalose; Thiosulfate; Undecaprenyl phosphate; Vanillate; Xanthine.

Boundary reactions, cytosol, leaves the system: 4-Hydroxy-benzyl alcohol; 5'-deoxyribose; Aminoacetaldehyde; Bis-molybdopterin guanine dinucleotide; Heme O; Lipoate (protein bound); Siroheme.